# Aminobenzoate degradation - Squalius cephalus (European chub)
KEGG pathway scep00627
Organism: Squalius cephalus (European chub)
Derived from the reference map by orthology, which does not show that the pathway is active here.
Only part of this genome's gene assignments is listed here.
Class: Metabolism > Xenobiotics biodegradation and metabolism

## Reactions
Benzoyl phosphate => Benzoate. Benzoyl phosphate + H2O <=> Benzoate + Orthophosphate (R01421, EC 3.6.1.7). Catalysed by acylphosphatase: acyp1 (307147566).
Crotonoyl-CoA => (S)-3-Hydroxybutanoyl-CoA. (S)-3-Hydroxybutanoyl-CoA <=> Crotonoyl-CoA + H2O (R03026, EC 4.2.1.17). Catalysed by enoyl-CoA hydratase: echs1 (307149049); enoyl-CoA hydratase / 3-hydroxyacyl-CoA dehydrogenase / 3,2-trans-enoyl-CoA isomerase: ehhadh (307164197); enoyl-CoA hydratase / long-chain 3-hydroxyacyl-CoA dehydrogenase: hadhab (307147847), hadhaa (307169024).
